CMP-3-deoxy-D-manno-octulosonate biosynthesis in Flavobacterium chilense

Class: Nucleotide-sugar biosynthesis. Proteins placed by automatic annotation (unreviewed entries).

Sub-pathway: CMP-3-deoxy-D-manno-octulosonate from 3-deoxy-D-manno-octulosonate and CTP
Step 1 of 1: 3-deoxy-manno-octulosonate cytidylyltransferase (EC 2.7.7.38). Genes: kdsB (SAMN05444484_11334, A0A1M7MMS1)
  3-deoxy-alpha-D-manno-oct-2-ulosonate + CTP = CMP-3-deoxy-beta-D-manno-octulosonate + diphosphate [RHEA:23448]
